EMBL GEMs Bacillus cohnii NBRC 15565: NAD Metabolism
Organism: Bacillus cohnii NBRC 15565
5 reactions and 6 genes.
The model file names no subsystems; reactions are grouped by the subsystem or pathway that their identifiers have in BiGG, VMH, KEGG or MetaCyc, so a group may be only a fragment of its pathway.

1. Nicotinate-mononucleotide adenylyltransferase, EC 6.3.5.1
   ATP + Deamino-NAD+ + L-Glutamine + H2O => AMP + L-Glutamate + H+ + Nicotinamide adenine dinucleotide + Diphosphate  (cytosol)
   Genes: WP_066414319.1

2. Nicotinamide ribonucleotide phosphohydrolase, EC 3.1.3.5
   H2O + NMN => Phosphate + N Ribosylnicotinamide C11H15N2O5  (cytosol)
   Genes: WP_066410640.1 or WP_066419588.1 or WP_066421875.1

3. Purine nucleoside phosphorylase, EC 2.4.2.1
   Phosphate + N Ribosylnicotinamide C11H15N2O5 <=> H+ + Nicotinamide + Alpha-D-Ribose 1-phosphate  (cytosol)
   Genes: WP_066414556.1 or WP_066420728.1

4. Nicotinate D-ribonucleotide synthase (ATP), EC 2.7.1.173
   ATP + Nicotinate D-ribonucleoside => ADP + H+ + Nicotinate D-ribonucleotide  (cytosol)
   Genes: WP_066419588.1 or WP_066421875.1

5. 5'-nucleotidase, EC 3.1.3.5
   H2O + Nicotinate D-ribonucleotide => Phosphate + Nicotinate D-ribonucleoside  (cytosol)
   Genes: WP_066410640.1